Organism: Miniimonas arenae. Proteins placed by automatic annotation (unreviewed entries).

Member: apolipoprotein N-acyltransferase (EC 2.3.1.269). Genes: lnt (FH969_13125, A0A5C5BAP8)
  N-terminal S-1,2-diacyl-sn-glyceryl-L-cysteinyl-[lipoprotein] + a glycerophospholipid = N-acyl-S-1,2-diacyl-sn-glyceryl-L-cysteinyl-[lipoprotein] + a 2-acyl-sn-glycero-3-phospholipid + H(+) [RHEA:48228]

Pathway: lipoprotein biosynthesis (N-acyl transfer) (protein modification) in Miniimonas arenae.
